# Solute transport > primary active transport > V-type ATPase complex > assembly factor (VMA21)

Organism: Beta vulgaris subsp. vulgaris
Source: MapMan bin assignment (MapMan store resource 534)

Genes assigned to this bin (2):
- bv1_018240_rwsk
- bv9_211400_mrrc

Identifier: 24.1.1.3
Parent bin: Solute transport > primary active transport > V-type ATPase complex
